Pathway: Protein export - Streptomyces auratus
KEGG pathway sauh03060
Organism: Streptomyces auratus (Prokaryotes > Bacteria > Actinomycetota > Streptomyces)
Projected from a reference pathway through KEGG orthologs, so not all of it need apply to this organism.
Class: Genetic Information Processing > Folding, sorting and degradation

Genes:
* secY (SU9_014720): preprotein translocase subunit SecY [K03076]
* secY (SU9_030175): preprotein translocase subunit SecY [K03076]
* secE (SU9_014895): preprotein translocase subunit SecE [K03073]
* secG (SU9_007590): preprotein translocase subunit SecG [K03075]
* secD (SU9_005285): protein translocase subunit SecD [K03072]
* secF (SU9_005280): protein translocase subunit SecF [K03074]
* yajC (SU9_005290): preprotein translocase subunit YajC [K03210]
* SU9_012160: YidC/Oxa1 family membrane protein insertase [K03217]
* yidC (SU9_017235): membrane protein insertase YidC [K03217]
* secA (SU9_012800): preprotein translocase subunit SecA [K03070; EC 7.4.2.8]
* ffh (SU9_025235): signal recognition particle protein [K03106; EC 3.6.5.4]
* ffs (SU9_018385): signal recognition particle sRNA small type [K01983]
* ftsY (SU9_025205): signal recognition particle-docking protein FtsY [K03110]
* SU9_008540: ArsA family ATPase [K01551; EC 7.3.2.7, 7.3.-.-]
* tatA (SU9_005930): Sec-independent protein translocase subunit TatA [K03116]
* tatA (SU9_019015): Sec-independent protein translocase subunit TatA [K03116]
* SU9_023050: Sec-independent protein translocase subunit TatB [K03117]
* tatC (SU9_005925): twin-arginine translocase subunit TatC [K03118]
* lepB (SU9_025280): signal peptidase I [K03100; EC 3.4.21.89]
* lepB (SU9_025285): signal peptidase I [K03100; EC 3.4.21.89]
* lepB (SU9_025290): signal peptidase I [K03100; EC 3.4.21.89]
* lepB (SU9_025295): signal peptidase I [K03100; EC 3.4.21.89]
* lspA (SU9_006335): signal peptidase II [K03101; EC 3.4.23.36]
* SU9_008260: signal peptidase II [K03101; EC 3.4.23.36]
